Organism: Saccharopolyspora erythraea NRRL 2338. Proteins placed by automatic annotation (unreviewed entries).

Sub-pathway: (S)-dihydroorotate from bicarbonate
Step 1 of 3: carbamoyl-phosphate synthase (glutamine-hydrolyzing) (EC 6.3.5.5); glutaminase (EC 3.5.1.2). Genes: carA (SACE_2082, A4FBG4)
  hydrogencarbonate + L-glutamine + 2 ATP + H2O = carbamoyl phosphate + L-glutamate + 2 ADP + phosphate + 2 H(+) [RHEA:18633]
  L-glutamine + H2O = L-glutamate + NH4(+) [RHEA:15889]
Step 1 of 3: carbamoyl-phosphate synthase (glutamine-hydrolyzing) (EC 6.3.5.5); carbamoyl-phosphate synthase (ammonia) (EC 6.3.4.16). Genes: carB (SACE_2083, A4FBG5)
  hydrogencarbonate + L-glutamine + 2 ATP + H2O = carbamoyl phosphate + L-glutamate + 2 ADP + phosphate + 2 H(+) [RHEA:18633]
  hydrogencarbonate + NH4(+) + 2 ATP = carbamoyl phosphate + 2 ADP + phosphate + 2 H(+) [RHEA:18029]
Step 3 of 3: dihydroorotase (EC 3.5.2.3). Genes: pyrC (SACE_2080, A4FBG2)
  (S)-dihydroorotate + H2O = N-carbamoyl-L-aspartate + H(+) [RHEA:24296]

Sub-pathway: UMP from orotate
Step 1 of 2: orotate phosphoribosyltransferase (EC 2.4.2.10). Genes: pyrE (SACE_7189, A4FQM2)
  orotidine 5'-phosphate + diphosphate = orotate + 5-phospho-alpha-D-ribose 1-diphosphate [RHEA:10380]
Step 2 of 2: orotidine-5'-phosphate decarboxylase (EC 4.1.1.23). Genes: pyrF (SACE_2084, A4FBG6)
  orotidine 5'-phosphate + H(+) = UMP + CO2 [RHEA:11596]

Not placed at a step:
Other members. Genes: pyrD (SACE_2136, A4FBL7)

Pathway: UMP biosynthesis via de novo pathway (pyrimidine metabolism) in Saccharopolyspora erythraea NRRL 2338.
